One subsystem of EMBL GEMs Acidovorax wautersii DSM 27981, a genome-scale metabolic model of Acidovorax wautersii DSM 27981: 3 reactions and 3 genes.
The model file names no subsystems; reactions are grouped by the subsystem or pathway that their identifiers have in BiGG, VMH, KEGG or MetaCyc, so a group may be only a fragment of its pathway.

1. HSDx, EC 1.1.1.3
   L-Homoserine + Nicotinamide adenine dinucleotide ⇌ L-Aspartate 4-semialdehyde + H+ + Nicotinamide adenine dinucleotide - reduced  (cytosol)
   Genes: WP_092939139.1

2. L-allo-Threonine Aldolase, EC 4.1.2.5
   L-Allo-threonine → Acetaldehyde + Glycine  (cytosol)
   Genes: WP_092941417.1 or WP_092941652.1

3. Threonine aldolase, EC 4.1.2.5
   L-Threonine → Acetaldehyde + Glycine  (cytosol)
   Genes: WP_092941417.1

Genes: WP_092939139.1, WP_092941417.1, WP_092941652.1

Subsystem: Glycine, serine, alanine, and threonine metabolism